Regulon: C.cajan_40694 targets
Species: Cajanus cajan
Database: PlantRegMap
Method: promoter motif matches that lie in conserved elements or pass the FunTFBS conservation filter

Targets with a functional binding site (FunTFBS) (3):
C.cajan_36042, C.cajan_14597, C.cajan_34267

Targets with a motif in a conserved element (104):
C.cajan_34764, C.cajan_38913, C.cajan_25697, C.cajan_40871, C.cajan_24020, C.cajan_38535, C.cajan_22029, C.cajan_05296, C.cajan_27397, C.cajan_25148, C.cajan_33424, C.cajan_03534, C.cajan_17016, C.cajan_27975, C.cajan_10711, C.cajan_46489, C.cajan_14375, C.cajan_13965, C.cajan_22517, C.cajan_09648, C.cajan_32386, C.cajan_23502, C.cajan_39059, C.cajan_24684, C.cajan_30167,
C.cajan_28918, C.cajan_41473, C.cajan_04305, C.cajan_12503, C.cajan_30334, C.cajan_38876, C.cajan_38030, C.cajan_24396, C.cajan_07466, C.cajan_32506, C.cajan_31253, C.cajan_01446, C.cajan_11047, C.cajan_20988, C.cajan_23059, C.cajan_34081, C.cajan_02974, C.cajan_09659, C.cajan_30931, C.cajan_38901, C.cajan_08059, C.cajan_34662, C.cajan_00390, C.cajan_34565, C.cajan_01760,
C.cajan_40453, C.cajan_13650, C.cajan_05237, C.cajan_12985, C.cajan_23157, C.cajan_20143, C.cajan_38484, C.cajan_20505, C.cajan_07095, C.cajan_15585, C.cajan_26929, C.cajan_16056, C.cajan_18365, C.cajan_25048, C.cajan_37453, C.cajan_09569, C.cajan_20545, C.cajan_41379, C.cajan_25851, C.cajan_30329, C.cajan_26851, C.cajan_18078, C.cajan_09145, C.cajan_18581, C.cajan_08486,
C.cajan_38912, C.cajan_13084, C.cajan_24355, C.cajan_00325, C.cajan_10706, C.cajan_08483, C.cajan_01143, C.cajan_05984, C.cajan_17073, C.cajan_25904, C.cajan_34784, C.cajan_10712, C.cajan_36182, C.cajan_11082, C.cajan_30557, C.cajan_42970, C.cajan_22862, C.cajan_41470, C.cajan_18746, C.cajan_00680, C.cajan_25446, C.cajan_24845, C.cajan_22873, C.cajan_13624, C.cajan_45738,
C.cajan_22858, C.cajan_41100, C.cajan_30706, C.cajan_04863
